Protein neddylation in Ampelomyces quisqualis

Class: Protein modification. Proteins placed by automatic annotation (unreviewed entries).

Other members. Genes: BDU57DRAFT_590148 (A0A6A5QAC4), BDU57DRAFT_469803 (A0A6A5R0F6)
